iMT1026V3 (YeastsModels): Transport, Nuclear
Organism: Komagataella phaffii GS115
33 reactions.

reaction | equation | compartment | EC | gene rule | PMID
ADP transport into nucleus | ADP [cytosol] <=> ADP [nucleus] | several | - | - | -
ATP transport into nucleus | ATP [cytosol] <=> ATP [nucleus] | several | - | - | -
DUDP nuclear transport | dUDP [cytosol] <=> dUDP [nucleus] | several | - | - | -
MI13456Ptn nuclear transport | 1D-myo-Inositol 1,3,4,5,6-pentakisphosphate [cytosol] <=> 1D-myo-Inositol 1,3,4,5,6-pentakisphosphate [nucleus] | several | - | - | -
deamido-NAD nuclear transport | Deamino-NAD+ [cytosol] <=> Deamino-NAD+ [nucleus] | several | - | - | -
acetyl-CoA transport, nuclear | Acetyl-CoA [cytosol] <=> Acetyl-CoA [nucleus] | several | - | - | -
2-oxoglutarate nuclear transport via proton symport | H+ [cytosol] + 2-Oxoglutarate [cytosol] <=> H+ [nucleus] + 2-Oxoglutarate [nucleus] | several | - | - | -
carbamoyl phosphate nuclear transport via diffusion | Carbamoyl phosphate [cytosol] <=> Carbamoyl phosphate [nucleus] | several | - | - | -
CDP nuclear transport | CDP [cytosol] <=> CDP [nucleus] | several | - | - | -
coenzyme A transport, nuclear | CoA [cytosol] <=> CoA [nucleus] | several | - | - | -
DADP nuclear transport | dADP [cytosol] <=> dADP [nucleus] | several | - | - | -
dCDP nuclear transport | dCDP [cytosol] <=> dCDP [nucleus] | several | - | - | -
dGDP nuclear transport | dGDP [cytosol] <=> dGDP [nucleus] | several | - | - | -
dUMP nuclear transport | dUMP [cytosol] <=> dUMP [nucleus] | several | - | - | -
GDP nuclear transport | GDP [cytosol] <=> GDP [nucleus] | several | - | - | -
glutamine nuclear transport via proton symport | H+ [cytosol] + L-Glutamine [cytosol] <=> H+ [nucleus] + L-Glutamine [nucleus] | several | - | - | -
glutamate nuclear transport via proton symport | H+ [cytosol] + L-Glutamate [cytosol] <=> H+ [nucleus] + L-Glutamate [nucleus] | several | - | - | -
hydrogen peroxide nuclear transport | H2O2 [cytosol] <=> H2O2 [nucleus] | several | - | - | -
inositol hexakisphosphate nuclear transport (diffusion) | myo-Inositol hexakisphosphate [cytosol] <=> myo-Inositol hexakisphosphate [nucleus] | several | - | - | -
NAD transport, nuclear through pores | NAD+ [nucleus] <=> NAD+ [cytosol] | several | - | - | -
ammonia nuclear transport | Ammonium [cytosol] <=> Ammonium [nucleus] | several | - | - | -
phosphate nuclear transport via proton symport | H+ [cytosol] + Phosphate [cytosol] <=> H+ [nucleus] + Phosphate [nucleus] | several | - | - | -
phosphatidyl-1D-myo-insoitol nuclear transport, yeast-specific | phosphatidyl-1D-myo-inositol, yeast-specific [cytosol] <=> phosphatidyl-1D-myo-inositol, yeast-specific [nucleus] | several | - | - | -
UMP nuclear transport | UMP [cytosol] <=> UMP [nucleus] | several | - | - | -
AMP transport via diffusion (cytosol to nucleus) | AMP [nucleus] <=> AMP [cytosol] | several | - | - | -
1D-myo-Inositol 1,4,5-phosphate transport into nucleus | 1D-myo-Inositol 1,4,5-trisphosphate [cytosol] <=> 1D-myo-Inositol 1,4,5-trisphosphate [nucleus] | several | - | - | -
1-Phosphatidyl-1D-myo-inositol 4-phosphate nuclear transport | 1-Phosphatidyl-1D-myo-inositol 4-phosphate [cytosol] <=> 1-Phosphatidyl-1D-myo-inositol 4-phosphate [nucleus] | several | - | - | -
N-carbomoyl-L-aspartate transport, diffusion | N-Carbamoyl-L-aspartate [nucleus] <=> N-Carbamoyl-L-aspartate [cytosol] | several | - | - | -
CO2 nuclear transport via diffusion | CO2 [nucleus] <=> CO2 [cytosol] | several | - | - | -
H2O transport, nuclear | H2O [nucleus] <=> H2O [cytosol] | several | - | - | -
bicarbonate nuclear transport via diffusion | Bicarbonate [cytosol] <=> Bicarbonate [nucleus] | several | - | - | -
L-aspartate nuclear transport via diffusion | L-Aspartate [nucleus] <=> L-Aspartate [cytosol] | several | - | - | -
aspartate nuclear transport via proton symport | H+ [cytosol] + L-Aspartate [cytosol] <=> H+ [nucleus] + L-Aspartate [nucleus] | several | - | - | -